Galactose metabolism in Sulfuriferula nivalis

Class: Carbohydrate metabolism. Proteins placed by automatic annotation (unreviewed entries).

Member: UDP-glucose 4-epimerase (EC 5.1.3.2). Genes: galE-1 (SFSGTM_09980, A0A809SGW9)
  UDP-alpha-D-glucose = UDP-alpha-D-galactose [RHEA:22168]
